Organism: Capsicum annuum
Source: MapMan bin assignment (PLAZA 5.0)

Genes assigned to this bin (6):
CAN.G631.32, CAN.G438.3, CAN.G1520.1, CAN.G446.3, CAN.G446.2, CAN.G1113.2

MapMan bin: RNA biosynthesis > transcriptional regulation > Homeobox  transcription factor superfamily > transcription factor (HD-ZIP III)
Identifier: 15.5.3.2
Parent bin: RNA biosynthesis > transcriptional regulation > Homeobox  transcription factor superfamily
